EMBL GEMs Mycobacterium shimoidei DSM 44152: Reactions with no subsystem
Organism: Mycobacterium shimoidei DSM 44152
18 reactions and 14 genes.

1. 4 carboxymuconolactone decarboxylase, EC 4.1.1.44
   4-Carboxymuconolactone -> CO2 + H+ + 5-Oxo-4,5-dihydrofuran-2-acetate  (cytosol)
   Genes: WP_069394902.1

2. Cysteine lyase (nadph)
   L-Cysteine + H+ + NADPH -> L-Alanine + Hydrogen sulfide + NADP+  (cytosol)
   Genes: WP_069397219.1

3. Biomass reaction
   0.000215957 10-Formyltetrahydrofolate + 0.497466 L-Alanine + 0.000215957 S-Adenosyl-L-methionine + 0.286451 L-Arginine + 0.233442 L-Asparagine + 0.233442 L-Aspartate + 52.4155 ATP + 0.00504062 Calcium + 0.00504062 Chloride + 0.000557809 CoA + 9.68419e-05 Co2+ + 0.129292 CTP + 0.000686609 Cu2+ + 0.0886878 L-Cysteine + 0.0253397 DATP + 0.0261638 DCTP + 0.0261638 DGTP + 0.0253397 DTTP + 0.000215957 FAD + 0.00650293 Fe2+ + 0.00756142 Fe3+ + 0.254849 L-Glutamine + 0.254849 L-Glutamate + 0.59329 Glycine + 0.208303 GTP + 47.0666 H2O + 0.0917461 L-Histidine + 0.281354 L-Isoleucine + 0.189029 Potassium + 0.436303 L-Leucine + 0.332324 L-Lysine + 0.148832 L-Methionine + 0.00840103 Magnesium + 0.000215957 5,10-Methylenetetrahydrofolate + 0.000669178 Mn2+ + 9.68419e-05 Menaquinol 8 + 0.00177318 NAD+ + 0.000432883 NADP+ + 0.179414 L-Phenylalanine + 0.214074 L-Proline + 0.000215957 Pyridoxal 5'-phosphate + 0.000215957 Riboflavin + 0.208977 L-Serine + 0.004201 Sulfate + 0.000215957 5,6,7,8-Tetrahydrofolate + 0.000215957 Thiamine diphosphate + 0.245675 L-Threonine + 0.0550478 L-Tryptophan + 0.133541 L-Tyrosine + 0.0968419 Undecaprenyl-diphospho-N-acetylmuramoyl-(N-acetylglucosamine)-L-ala-D-glu-meso-2,6-diaminopimeloyl-D-ala-D-ala + 0.139553 UTP + 0.409798 L-Valine + 0.000330231 Zinc -> 52.2462 ADP + 52.2462 H+ + 52.242 Phosphate + 0.749462 Diphosphate  (cytosol)

4. ECHH 0
   H2 + 2 Ferredoxin (oxidized) 2[4Fe-4S] <-> 2 H+ + 2 Ferredoxin (reduced) 2[4Fe-4S]  (cytosol)

5. 3 hydroxyacyl CoA dehydratase  3 hydroxydodecanoyl CoA
   (S)-3-Hydroxydodecanoyl-CoA <-> H2O + Trans Dodec 2 enoyl CoA  (cytosol)
   Genes: WP_069394820.1 or WP_069396716.1

6. Glutaredoxin reductase, EC 1.8.4.2
   Glutaredoxin (oxidized) + 2 Reduced glutathione -> Glutaredoxin (reduced) + Oxidized glutathione  (cytosol)
   Genes: WP_069396550.1

7. Acetohydroxy acid isomeroreductase, EC 1.1.1.86
   (S)-2-Acetolactate + H+ + NADPH -> (R)-2,3-Dihydroxy-3-methylbutanoate + NADP+  (cytosol)
   Genes: WP_069394279.1 or WP_069394993.1

8. 3-ketoacyl-CoA thiolase, EC 2.3.1.9
   3-Oxohexanoyl-CoA + CoA -> Acetyl-CoA + Butanoyl-CoA  (cytosol)
   Genes: WP_069395901.1 or WP_069396999.1 or WP_069397134.1

9. Hydroxymethylglutaryl CoA synthase (ir), EC 2.3.3.10
   Acetoacetyl-CoA + Acetyl-CoA + H2O -> CoA + H+ + Hydroxymethylglutaryl CoA  (cytosol)

10. 3-ketoacyl-CoA thiolase, EC 2.3.1.9
   3-Oxooctanoyl-CoA + CoA -> Acetyl-CoA + Hexanoyl-CoA (n-C6:0CoA)  (cytosol)
   Genes: WP_069395901.1 or WP_069396999.1 or WP_069397134.1

11. 3-ketoacyl-CoA thiolase, EC 2.3.1.9
   3-Oxodecanoyl-CoA + CoA -> Acetyl-CoA + Octanoyl-CoA (n-C8:0CoA)  (cytosol)
   Genes: WP_069395901.1 or WP_069396999.1 or WP_069397134.1

12. 3-ketoacyl-CoA thiolase, EC 2.3.1.9
   3-Oxododecanoyl-CoA + CoA -> Acetyl-CoA + Decanoyl-CoA (n-C10:0CoA)  (cytosol)
   Genes: WP_069395901.1 or WP_069396999.1 or WP_069397134.1

13. 3-ketoacyl-CoA thiolase, EC 2.3.1.9
   3-Oxotetradecanoyl-CoA + CoA -> Acetyl-CoA + Dodecanoyl-CoA (n-C12:0CoA)  (cytosol)
   Genes: WP_069395901.1 or WP_069396999.1 or WP_069397134.1

14. 3-ketoacyl-CoA thiolase, EC 2.3.1.9
   3-Oxohexadecanoyl-CoA + CoA -> Acetyl-CoA + Tetradecanoyl-CoA (n-C14:0CoA)  (cytosol)
   Genes: WP_069395901.1 or WP_069396999.1 or WP_069397134.1

15. Methylmalonate semialdehyde dehydrogenase
   CoA + NAD+ + 2R 2 Methyl 3 oxopropanoate -> CO2 + NADH + Propanoyl-CoA  (cytosol)

16. Nicotinate phosphoribosyltransferase
   Nicotinate D-ribonucleotide + Diphosphate <-> H+ + Nicotinate + 5-Phospho-alpha-D-ribose 1-diphosphate  (cytosol)
   Genes: WP_069394357.1

17. Phosphoglycerate mutase, EC 5.4.2.12
   3-Phospho-D-glycerate <-> D-Glycerate 2-phosphate  (cytosol)
   Genes: WP_069393991.1 or WP_069396308.1

18. PPGKr, EC 3.1.3.9
   D-Glucose 6-phosphate + H2O -> D-Glucose + Phosphate  (cytosol)
   Genes: WP_069396606.1